Peptidoglycan biosynthesis in Streptomyces reniochalinae

Class: Cell wall biogenesis. Proteins placed by automatic annotation (unreviewed entries).

Member: D-alanine--D-alanine ligase (EC 6.3.2.4). Genes: ddl (DQ392_14040, A0A367EM43)
  2 D-alanine + ATP = D-alanyl-D-alanine + ADP + phosphate + H(+) [RHEA:11224]
Member: UDP-N-acetylmuramate dehydrogenase (EC 1.3.1.98). Genes: murB (DQ392_30050, A0A367E802)
  UDP-N-acetyl-alpha-D-muramate + NADP(+) = UDP-N-acetyl-3-O-(1-carboxyvinyl)-alpha-D-glucosamine + NADPH + H(+) [RHEA:12248]
Member: UDP-N-acetylmuramoyl-L-alanine--D-glutamate ligase (EC 6.3.2.9). Genes: murD (DQ392_20935, A0A367EGI6)
  UDP-N-acetyl-alpha-D-muramoyl-L-alanine + D-glutamate + ATP = UDP-N-acetyl-alpha-D-muramoyl-L-alanyl-D-glutamate + ADP + phosphate + H(+) [RHEA:16429]
Member: UDP-N-acetylglucosamine 1-carboxyvinyltransferase (EC 2.5.1.7). Genes: murA (DQ392_02370, A0A367F3Y9)
  phosphoenolpyruvate + UDP-N-acetyl-alpha-D-glucosamine = UDP-N-acetyl-3-O-(1-carboxyvinyl)-alpha-D-glucosamine + phosphate [RHEA:18681]
Member: UDP-N-acetylmuramate--L-alanine ligase (EC 6.3.2.8). Genes: murC (DQ392_22600, A0A367EDM6)
  UDP-N-acetyl-alpha-D-muramate + L-alanine + ATP = UDP-N-acetyl-alpha-D-muramoyl-L-alanine + ADP + phosphate + H(+) [RHEA:23372]
Member: UDP-N-acetylmuramoyl-L-alanyl-D-glutamate--2,6-diaminopimelate ligase (EC 6.3.2.13). Genes: murE (DQ392_20950, A0A367EF59)
  UDP-N-acetyl-alpha-D-muramoyl-L-alanyl-D-glutamate + meso-2,6-diaminopimelate + ATP = UDP-N-acetyl-alpha-D-muramoyl-L-alanyl-gamma-D-glutamyl-meso-2,6-diaminopimelate + ADP + phosphate + H(+) [RHEA:23676]
Member: UDP-N-acetylmuramoyl-tripeptide--D-alanyl-D-alanine ligase (EC 6.3.2.10). Genes: murF (DQ392_20945, A0A367EFU5)
  D-alanyl-D-alanine + UDP-N-acetyl-alpha-D-muramoyl-L-alanyl-gamma-D-glutamyl-meso-2,6-diaminopimelate + ATP = UDP-N-acetyl-alpha-D-muramoyl-L-alanyl-gamma-D-glutamyl-meso-2,6-diaminopimeloyl-D-alanyl-D-alanine + ADP + phosphate + H(+) [RHEA:28374]
Member: phospho-N-acetylmuramoyl-pentapeptide-transferase (EC 2.7.8.13). Genes: mraY (DQ392_20940, A0A367EEW1)
  UDP-N-acetyl-alpha-D-muramoyl-L-alanyl-gamma-D-glutamyl-meso-2,6-diaminopimeloyl-D-alanyl-D-alanine + di-trans,octa-cis-undecaprenyl phosphate = di-trans,octa-cis-undecaprenyl diphospho-N-acetyl-alpha-D-muramoyl-L-alanyl-D-glutamyl-meso-2,6-diaminopimeloyl-D-alanyl-D-alanine + UMP [RHEA:28386]
Member: undecaprenyldiphospho-muramoylpentapeptide beta-N-acetylglucosaminyltransferase (EC 2.4.1.227). Genes: murG (DQ392_20925, A0A367EFQ1)
  di-trans,octa-cis-undecaprenyl diphospho-N-acetyl-alpha-D-muramoyl-L-alanyl-D-glutamyl-meso-2,6-diaminopimeloyl-D-alanyl-D-alanine + UDP-N-acetyl-alpha-D-glucosamine = di-trans,octa-cis-undecaprenyl diphospho-[N-acetyl-alpha-D-glucosaminyl-(1->4)]-N-acetyl-alpha-D-muramoyl-L-alanyl-D-glutamyl-meso-2,6-diaminopimeloyl-D-alanyl-D-alanine + UDP + H(+) [RHEA:31227]
Member: lipid II isoglutaminyl synthase (glutamine-hydrolyzing) (EC 6.3.5.13); glutaminase (EC 3.5.1.2). Genes: gatD (DQ392_00305, A0A367F659)
  beta-D-GlcNAc-(1->4)-Mur2Ac(oyl-L-Ala-gamma-D-Glu-L-Lys-D-Ala-D-Ala)-di-trans,octa-cis-undecaprenyl diphosphate + L-glutamine + ATP + H2O = beta-D-GlcNAc-(1->4)-Mur2Ac(oyl-L-Ala-D-isoglutaminyl-L-Lys-D-Ala-D-Ala)-di-trans,octa-cis-undecaprenyl diphosphate + L-glutamate + ADP + phosphate + H(+) [RHEA:57928]
  L-glutamine + H2O = L-glutamate + NH4(+) [RHEA:15889]
Member: lipid II isoglutaminyl synthase (glutamine-hydrolyzing) (EC 6.3.5.13). Genes: murT (DQ392_00310, A0A367F7A6)
  beta-D-GlcNAc-(1->4)-Mur2Ac(oyl-L-Ala-gamma-D-Glu-L-Lys-D-Ala-D-Ala)-di-trans,octa-cis-undecaprenyl diphosphate + L-glutamine + ATP + H2O = beta-D-GlcNAc-(1->4)-Mur2Ac(oyl-L-Ala-D-isoglutaminyl-L-Lys-D-Ala-D-Ala)-di-trans,octa-cis-undecaprenyl diphosphate + L-glutamate + ADP + phosphate + H(+) [RHEA:57928]
  beta-D-GlcNAc-(1->4)-Mur2Ac(oyl-L-Ala-gamma-D-Glu-L-Lys-D-Ala-D-Ala)-di-trans,octa-cis-undecaprenyl diphosphate + ATP = beta-D-GlcNAc-(1->4)-Mur2Ac(oyl-L-Ala-gamma-D-O-P-Glu-L-Lys-D-Ala-D-Ala)-di-trans,octa-cis-undecaprenyl diphosphate + ADP [RHEA:59488]
  beta-D-GlcNAc-(1->4)-Mur2Ac(oyl-L-Ala-gamma-D-O-P-Glu-L-Lys-D-Ala-D-Ala)-di-trans,octa-cis-undecaprenyl diphosphate + NH4(+) = beta-D-GlcNAc-(1->4)-Mur2Ac(oyl-L-Ala-D-isoglutaminyl-L-Lys-D-Ala-D-Ala)-di-trans,octa-cis-undecaprenyl diphosphate + phosphate + H(+) [RHEA:57932]
Other members. Genes: DQ392_21305 (A0A367EG85), DQ392_11975 (A0A367EMM1), DQ392_11645 (A0A367EMP4), murE (DQ392_10530, A0A367EQZ9), DQ392_04255 (A0A367F0T6), DQ392_04250 (A0A367F238)
